glycine biosynthesis III

Organism: Oryza sativa japonica
Source: OryzaCyc PMN 17 (computationally predicted pathway/genome database)

Identifier: GLYSYN-ALA-PWY
Pathway class: Glycine Biosynthesis
Linked pathways: glyoxylate -> glyoxylate cycle
References: PMID 9398220, 14745783

Summary:
Supporting evidence for this pathway in Oryza sativa Japonica Group: This pathway is on the list of Accept-If-Predicted Pathways (AIPP) generated for the COMET project, which includes pathways that are present widely throughout the plant kingdom. The AIPP list contains pathways that are automatically accepted if they are predicted for any plant species database. However, AIPP pathways are not automatically imported into databases if they are not predicted by the Pathologic program. Summary from MetaCyc: General Background The proteinogenic amino acid glycine can biosynthesized via several different pathways. The main pathway in most organisms is the production of glycine from L-serine via EC 2.1.2.1. Eukaryotic organisms have both a cytosolic enzyme (SHMT2) and a mitochondrial enzyme (SHMT1) (see glycine biosynthesis I). The two isoforms were reported to work in opposite directions depending on the culture conditions [PMID 9398220]. A less well described glycine production pathway is acheived by the operation of the glycine cleavage complex in reverse (see glycine biosynthesis II). In a third pathway glycine is formed from glyoxylate, a product of the glyoxylate cycle, by the enzyme EC 2.6.1.44 (see glycine biosynthesis III). And finally, glycine can also be formed from L-threonine by the action of EC 4.1.2.48 (see glycine biosynthesis IV). About This Pathway In this pathway glycine is formed from glyoxylate by EC 2.6.1.44. In the yeast Saccharomyces cerevisiae this is one of three different enzymes used for glycine synthesis. The enzyme is active in yeast only during growth on non-fermentable carbon sources and enables the organism to grow on ethanol as sole carbon source, by alleviating the need for glycolytic intermediates as the precursors for glycine [PMID 14745783]. The pathway was also shown to operates in the marine bacterium Candidatus Pelagibacter ubique, arguably the most abundant bacterium on earth. Glycolate is commonly formed by phytoplankton as a result of photorespiration. Glycolate is oxidized to glyoxylate by glycolate oxidase. When glycine is avaliable, glyoxylate is converted to malate and directed to the TCA cycle. However, when glycine levels are low, glyoxylate is converted to glycine via EC 2.6.1.44 [PMID 18337719, 23096402]. Genes encoding EC 2.6.1.44 are widely distributed and have been documented in archaea, bacteria and eukaryota.

Reaction steps:
1. glyoxylate + L-alanine <=> glycine + pyruvate (EC 2.6.1.44; ALANINE--GLYOXYLATE-AMINOTRANSFERASE-RXN)
   enzyme: alanine--glyoxylate transaminase, encoded by Os05g0475400, Os03g0338000, Os03g0171900

Genes (3): Os05g0475400, Os03g0338000, Os03g0171900
